Aminobenzoate degradation - Roseibium aggregatum
KEGG pathway ragg00627
Organism: Roseibium aggregatum (Prokaryotes > Bacteria > Alphaproteobacteria > Roseibium)
Derived from the reference map by orthology, which does not show that the pathway is active here.
Class: Metabolism > Xenobiotics biodegradation and metabolism

## Reactions
- Anthranilate => Anthraniloyl-CoA. ATP + Anthranilate + CoA <=> AMP + Diphosphate + Anthraniloyl-CoA (R00982, EC 6.2.1.32). Catalysed by 2-aminobenzoate-CoA ligase: QUB73_19345.
- Anthraniloyl-CoA => 2-Amino-5-oxocyclohex-1-enecarbonyl-CoA. Anthraniloyl-CoA + Oxygen + 2 NADH + 2 H+ <=> 2-Amino-5-oxocyclohex-1-enecarbonyl-CoA + H2O + 2 NAD+ (R03998, EC 1.14.13.40). Catalysed by anthraniloyl-CoA monooxygenase: QUB73_19370.
- Anthraniloyl-CoA => 2-Amino-5-oxocyclohex-1-enecarbonyl-CoA. Anthraniloyl-CoA + Oxygen + 2 NADPH + 2 H+ <=> 2-Amino-5-oxocyclohex-1-enecarbonyl-CoA + H2O + 2 NADP+ (R03999, EC 1.14.13.40). Catalysed by anthraniloyl-CoA monooxygenase: QUB73_19370.
- Benzoyl phosphate => Benzoate. Benzoyl phosphate + H2O <=> Benzoate + Orthophosphate (R01421, EC 3.6.1.7). Catalysed by acylphosphatase: QUB73_13700.
- 4-Hydroxyphenylglyoxylate => 4-Hydroxybenzaldehyde. 4-Hydroxyphenylglyoxylate <=> 4-Hydroxybenzaldehyde + CO2 (R02672, EC 4.1.1.7). Catalysed by benzoylformate decarboxylase: mdlC (QUB73_17535).
- alpha-Oxo-benzeneacetic acid => Benzaldehyde. alpha-Oxo-benzeneacetic acid <=> Benzaldehyde + CO2 (R01764, EC 4.1.1.7). Catalysed by benzoylformate decarboxylase: mdlC.
- Phenol => Catechol. Phenol + Oxygen + NADPH + H+ <=> Catechol + NADP+ + H2O (R00815, EC 1.14.13.7). Catalysed by phenol 2-monooxygenase (NADPH): QUB73_25670.
- Phenol => 4-Hydroxybenzoate. 4-Hydroxybenzoate <=> Phenol + CO2 (R01238, EC 4.1.1.61). Catalysed by flavin prenyltransferase: QUB73_29065.
- Crotonoyl-CoA => (S)-3-Hydroxybutanoyl-CoA. (S)-3-Hydroxybutanoyl-CoA <=> Crotonoyl-CoA + H2O (R03026, EC 4.2.1.17). Catalysed by enoyl-CoA hydratase: QUB73_26615.
- Benzonitrile => Benzoate. Benzonitrile + 2 H2O <=> Benzoate + Ammonia (R05591, EC 3.5.5.1). Catalysed by nitrilase: QUB73_08485.
- Benzonitrile => Benzamide. Benzonitrile + H2O <=> Benzamide (R05596, EC 4.2.1.84). Catalysed by nitrile hydratase subunit alpha: nthA (QUB73_19920); nitrile hydratase subunit beta: nthB (QUB73_19925).
- Benzamide => Benzoate. Benzamide + H2O <=> Benzoate + Ammonia (R05590, EC 3.5.1.4). Catalysed by amidase: QUB73_30650.

## Other genes on the map
- QUB73_09700: 3-oxoacid CoA-transferase subunit
- QUB73_09695: 3-oxoacid CoA-transferase subunit
